A KEGG organism pathway
Organism: Nomascus leucogenys (northern white-cheeked gibbon) (Eukaryotes > Animals > Mammals > Primates)
Derived from the reference map by orthology, which does not show that the pathway is active here.

[Interactions and regulation (reference wiring, genes placed by orthology)]
  Key: -> activation, -| inhibition, => induced expression, =| repressed expression, --- binding, -+- dissociation, ..> indirect effect, -/- lost interaction, ... state change.
  EGF group (EGF, PDGFA, PDGFB, PDGFC, PDGFD) -> EGFR/PDGFRA/PDGFRB
  EGFR/PDGFRA/PDGFRB -> GRB2; PIK3CD group (PIK3CD, PIK3CB, PIK3CA, PIK3R3, PIK3R2, PIK3R1)
  GRB2 -> SOS1/SOS2
  SOS1/SOS2 -> HRAS/KRAS/NRAS
  HRAS/KRAS/NRAS -> RAF1; RALGDS/100579487 [RALGDS]/115835869 [RALGDS]
  HRAS/KRAS/NRAS -> PLD2/PLD1; PLCG1 (indirect effect)
  RAF1 -> PLD2/PLD1; CHKB/CHKA (indirect effect)
  RAF1 -> MAP2K1/MAP2K2 (phosphorylation)
  MAP2K1/MAP2K2 -> MAPK3/MAPK1 (phosphorylation)
  MAPK3/MAPK1 -| PCYT1B/PCYT1A (phosphorylation)
  MAPK3/MAPK1 => PLA2G4C group (PLA2G4C, PLA2G4A, PLA2G4E, PLA2G4D, PLA2G4F, 100591987 [PLA2G4])
  RALGDS/100579487 [RALGDS]/115835869 [RALGDS] -> MAPK9/MAPK10/MAPK8
  RALGDS/100579487 [RALGDS]/115835869 [RALGDS] -> PLD2/PLD1; CHKB/CHKA (indirect effect)
  MAPK9/MAPK10/MAPK8 -| PCYT1B/PCYT1A (phosphorylation)
  MAPK9/MAPK10/MAPK8 => PLA2G4C group
  PIK3CD group -> Phosphatidylinositol-3,4,5-trisphosphate
  PIK3CD group -> CHKB/CHKA; PLD2/PLD1 (indirect effect)
  Phosphatidylinositol-3,4,5-trisphosphate -> 100593010 [PDPK1]/115831277 [PDPK1]
  100593010 [PDPK1]/115831277 [PDPK1] -> AKT1/AKT2/AKT3
  AKT1/AKT2/AKT3 -| TSC1/100604902 [TSC2]/115831278 [TSC2] (phosphorylation)
  RHEB -> MTOR
  MTOR -> RPS6KB1/RPS6KB2 (phosphorylation)
  MTOR -| EIF4EBP1 (phosphorylation)
  SP1 -> SLC5A7 group (SLC5A7, SLC44A1, SLC44A2, SLC44A5, SLC44A4, SLC44A3, SLC22A1, SLC22A2, SLC22A3, SLC22A4, SLC22A5) (indirect effect)
  HIF1A -> CHKB/CHKA (indirect effect)
  Phosphatidate -> RAF1; MTOR; PIP5K1B group (PIP5K1B, PIP5K1C, PIP5K1A, 100586076 [PIP5K], 100599403 [PIP5K]); RAC1/RAC2/RAC3
  RAC1/RAC2/RAC3 -> WASF1/WASF2/WASF3 (indirect effect)
  PIP5K1B group -> WAS (indirect effect)
  JUN/FOS -> CHKB/CHKA (indirect effect)
  SP1 -> PLD2/PLD1 (indirect effect)
  SP1 -> PCYT1B/PCYT1A (indirect effect)
  Diacylglycerol -> PRKCA/PRKCB/PRKCG

[Genes]
  PIP5K1B (100582763): phosphatidylinositol 4-phosphate 5-kinase type-1 beta [K00889; EC 2.7.1.68]
  100586076: phosphatidylinositol 4-phosphate 5-kinase type-1 alpha-like isoform X1 [K00889; EC 2.7.1.68]
  PIP5K1C (100588455): phosphatidylinositol 4-phosphate 5-kinase type-1 gamma isoform X1 [K00889; EC 2.7.1.68]
  PIP5K1A (100589134): phosphatidylinositol 4-phosphate 5-kinase type-1 alpha isoform X4 [K00889; EC 2.7.1.68]
  100599403: LOW QUALITY PROTEIN: putative PIP5K1A and PSMD4-like protein [K00889; EC 2.7.1.68]
  DGKH (100580636): diacylglycerol kinase eta isoform X1 [K00901; EC 2.7.1.107]
  DGKK (100592505): diacylglycerol kinase kappa [K00901; EC 2.7.1.107]
  DGKG (100592706): diacylglycerol kinase gamma isoform X1 [K00901; EC 2.7.1.107]
  DGKA (100593934): diacylglycerol kinase alpha isoform X2 [K00901; EC 2.7.1.107]
  DGKZ (100594428): diacylglycerol kinase zeta isoform X1 [K00901; EC 2.7.1.107]
  DGKE (100594501): diacylglycerol kinase epsilon [K00901; EC 2.7.1.107]
  DGKI (100595028): diacylglycerol kinase iota [K00901; EC 2.7.1.107]
  DGKQ (100595816): diacylglycerol kinase theta isoform X1 [K00901; EC 2.7.1.107]
  DGKB (100598018): diacylglycerol kinase beta isoform X1 [K00901; EC 2.7.1.107]
  DGKD (100599668): diacylglycerol kinase delta isoform X1 [K00901; EC 2.7.1.107]
  PIK3CD (100580872): phosphatidylinositol 4,5-bisphosphate 3-kinase catalytic subunit delta isoform isoform X1 [K00922; EC 2.7.1.153]
  PIK3CB (100584384): phosphatidylinositol 4,5-bisphosphate 3-kinase catalytic subunit beta isoform isoform X1 [K00922; EC 2.7.1.153]
  PIK3CA (100588218): phosphatidylinositol 4,5-bisphosphate 3-kinase catalytic subunit alpha isoform [K00922; EC 2.7.1.153]
  PCYT1B (100598661): choline-phosphate cytidylyltransferase B isoform X1 [K00968; EC 2.7.7.15]
  PCYT1A (100598882): choline-phosphate cytidylyltransferase A [K00968; EC 2.7.7.15]
  CHPT1 (100605676): cholinephosphotransferase 1 isoform X1 [K00994; EC 2.7.8.2]
  100580386: phospholipid phosphatase 2-like [K01080; EC 3.1.3.4, 3.1.3.113, 3.1.3.114, 3.1.3.115]
  PLPP3 (100581368): phospholipid phosphatase 3 [K01080; EC 3.1.3.4, 3.1.3.113, 3.1.3.114, 3.1.3.115]
  PLPP1 (100606664): phospholipid phosphatase 1 isoform X2 [K01080; EC 3.1.3.4, 3.1.3.113, 3.1.3.114, 3.1.3.115]
  PLPP2 (115830389): phospholipid phosphatase 2 [K01080; EC 3.1.3.4, 3.1.3.113, 3.1.3.114, 3.1.3.115]
  115834360: phospholipid phosphatase 2-like [K01080; EC 3.1.3.4, 3.1.3.113, 3.1.3.114, 3.1.3.115]
  115835047: phospholipid phosphatase 2-like [K01080; EC 3.1.3.4, 3.1.3.113, 3.1.3.114, 3.1.3.115]
  PLD2 (100601695): phospholipase D2 isoform X1 [K01115; EC 3.1.4.4]
  PLD1 (100605600): phospholipase D1 [K01115; EC 3.1.4.4]
  PLCG1 (100591458): 1-phosphatidylinositol 4,5-bisphosphate phosphodiesterase gamma-1 isoform X1 [K01116; EC 3.1.4.11]
  PIK3R3 (100591270): phosphatidylinositol 3-kinase regulatory subunit gamma isoform X1 [K02649]
  PIK3R2 (100599301): phosphatidylinositol 3-kinase regulatory subunit beta [K02649]
  PIK3R1 (100605788): phosphatidylinositol 3-kinase regulatory subunit alpha isoform X1 [K02649]
  PRKCA (100591651): protein kinase C alpha type isoform X1 [K02677; EC 2.7.11.13]
  HRAS (100595274): GTPase HRas isoform X1 [K02833]
  SOS1 (100590165): son of sevenless homolog 1 isoform X1 [K03099]
  SOS2 (100600495): LOW QUALITY PROTEIN: son of sevenless homolog 2 [K03099]
  EGF (100588963): pro-epidermal growth factor isoform X1 [K04357]
  PDGFA (100583683): platelet-derived growth factor subunit A isoform X6 [K04359]
  EGFR (100597255): epidermal growth factor receptor isoform X1 [K04361; EC 2.7.10.1]
  PDGFRA (100603207): platelet-derived growth factor receptor alpha [K04363; EC 2.7.10.1]
  GRB2 (100588468): growth factor receptor-bound protein 2 [K04364]
  RAF1 (100582599): RAF proto-oncogene serine/threonine-protein kinase isoform X1 [K04366; EC 2.7.11.1]
  MAP2K1 (100579506): dual specificity mitogen-activated protein kinase kinase 1 [K04368; EC 2.7.12.2]
  MAP2K2 (100591827): dual specificity mitogen-activated protein kinase kinase 2 [K04369; EC 2.7.12.2]
  MAPK3 (100584480): mitogen-activated protein kinase 3 [K04371; EC 2.7.11.24]
  MAPK1 (100600574): mitogen-activated protein kinase 1 [K04371; EC 2.7.11.24]
  FOS (100585899): proto-oncogene c-Fos [K04379]
  RAC1 (100604516): ras-related C3 botulinum toxin substrate 1 [K04392]
  MAPK9 (100581677): mitogen-activated protein kinase 9 isoform X1 [K04440; EC 2.7.11.24]
  MAPK10 (100602081): mitogen-activated protein kinase 10 isoform X2 [K04440; EC 2.7.11.24]
  MAPK8 (100605285): mitogen-activated protein kinase 8 isoform X1 [K04440; EC 2.7.11.24]
  JUN (100586501): transcription factor AP-1 [K04448]
  AKT1 (100587109): RAC-alpha serine/threonine-protein kinase [K04456; EC 2.7.11.1]
  AKT2 (100587864): RAC-beta serine/threonine-protein kinase isoform X1 [K04456; EC 2.7.11.1]
  AKT3 (100604331): RAC-gamma serine/threonine-protein kinase isoform X1 [K04456; EC 2.7.11.1]
  SP1 (100585963): transcription factor Sp1 [K04684]
  RPS6KB1 (100593862): ribosomal protein S6 kinase beta-1 isoform X1 [K04688; EC 2.7.11.1]
  RPS6KB2 (100606492): ribosomal protein S6 kinase beta-2 isoform X1 [K04688; EC 2.7.11.1]
  PDGFRB (100597894): platelet-derived growth factor receptor beta [K05089; EC 2.7.10.1]
  PDGFC (100585549): platelet-derived growth factor C isoform X1 [K05450]
  PDGFD (100586178): platelet-derived growth factor D isoform X1 [K05450]
  WAS (100598058): wiskott-Aldrich syndrome protein [K05747]
  WASF2 (100585497): WAS protein family, member 2 [K05748]
  WASF1 (100607631): WAS protein family, member 1 [K05753]
  WASF3 (100587985): WAS protein family, member 3 [K06083]
  100581783: acyl-protein thioesterase 1-like [K06128; EC 3.1.1.5]
  LYPLA1 (100590461): acyl-protein thioesterase 1 isoform X1 [K06128; EC 3.1.1.5]
  100593010: 3-phosphoinositide-dependent protein kinase 1 isoform X1 [K06276; EC 2.7.11.1]
  115831277: LOW QUALITY PROTEIN: putative 3-phosphoinositide-dependent protein kinase 2 [K06276; EC 2.7.11.1]
  SLC44A1 (100580804): choline transporter-like protein 1 isoform X1 [K06515]
  MTOR (100594291): serine/threonine-protein kinase mTOR isoform X1 [K07203; EC 2.7.11.1]
  EIF4EBP1 (105740136): eukaryotic translation initiation factor 4E-binding protein 1 [K07205]
  TSC1 (100587112): hamartin isoform X2 [K07206]
  100604902: tuberin isoform X1 [K07207]
  115831278: tuberin isoform X1 [K07207]
  RHEB (100598486): GTP-binding protein Rheb [K07208]
  KRAS (100593773): GTPase KRas isoform X1 [K07827]
  NRAS (100592103): GTPase NRas [K07828]
  RAC2 (100598232): ras-related C3 botulinum toxin substrate 2 [K07860]
  RAC3 (100602123): ras-related C3 botulinum toxin substrate 3 isoform X3 [K07861]
  SLC22A1 (100587868): solute carrier family 22 member 1 [K08198]
  SLC22A2 (100601634): solute carrier family 22 member 2 [K08199]
  SLC22A3 (100601982): solute carrier family 22 member 3 [K08200]
  SLC22A4 (100595125): solute carrier family 22 member 4 isoform X3 [K08202]
  SLC22A5 (100595464): solute carrier family 22 member 5 [K08202]
  HIF1A (100588621): hypoxia-inducible factor 1-alpha isoform X2 [K08268]
  100579487: ral guanine nucleotide dissociation stimulator [K08732]
  RALGDS (100589231): ral guanine nucleotide dissociation stimulator isoform X1 [K08732]
  115835869: ral guanine nucleotide dissociation stimulator [K08732]
  CHKB (100584924): choline/ethanolamine kinase isoform X1 [K14156; EC 2.7.1.32, 2.7.1.82]
  CHKA (100587988): choline kinase alpha [K14156; EC 2.7.1.32, 2.7.1.82]
  SLC5A7 (100580889): high affinity choline transporter 1 isoform X1 [K14387]
  SLC44A3 (100597956): choline transporter-like protein 3 isoform X1 [K15282]
  SLC44A2 (100598394): choline transporter-like protein 2 isoform X1 [K15377]
  SLC44A5 (100599543): choline transporter-like protein 5 [K15377]
  SLC44A4 (100606246): choline transporter-like protein 4 [K15377]
  PLA2G4C (100587969): cytosolic phospholipase A2 gamma [K16342; EC 3.1.1.4]
  PLA2G4A (100591421): cytosolic phospholipase A2 [K16342; EC 3.1.1.4]
  100591987: cytosolic phospholipase A2 beta isoform X1 [K16342; EC 3.1.1.4]
  PLA2G4E (100593220): cytosolic phospholipase A2 epsilon [K16342; EC 3.1.1.4]
  PLA2G4D (100593575): cytosolic phospholipase A2 delta [K16342; EC 3.1.1.4]
  PLA2G4F (100593907): cytosolic phospholipase A2 zeta [K16342; EC 3.1.1.4]
  PDGFB (100586714): platelet-derived growth factor subunit B [K17386]
  GPCPD1 (100585965): glycerophosphocholine phosphodiesterase GPCPD1 isoform X1 [K18695; EC 3.1.4.2]
  PRKCB (100590939): protein kinase C beta type isoform X2 [K19662; EC 2.7.11.13]
  PRKCG (100601464): protein kinase C gamma type [K19663; EC 2.7.11.13]

The pathway described above: Choline metabolism in cancer - Nomascus leucogenys (northern white-cheeked gibbon)
KEGG pathway nle05231
Class: Human Diseases > Cancer: overview
